Organism: Genlisea aurea
Source: PlantRegMap
Method: promoter scan with the factor's binding motif, no further support

Genes with the motif in their promoter (266):
M569_06129, M569_06823, M569_12627, M569_07253, M569_08525, M569_05861, M569_05015, M569_14647, M569_00988, M569_01647, M569_02069, M569_00395, M569_01838, M569_16327, M569_08338, M569_11779, M569_08885, M569_05991, M569_11342, M569_07879, M569_02650, M569_00858, M569_08910, M569_10502, M569_05543,
M569_01215, M569_11064, M569_00990, M569_14638, M569_14263, M569_08971, M569_12152, M569_17482, M569_13922, M569_10588, M569_02300, M569_01670, M569_04410, M569_00813, M569_05387, M569_08568, M569_14311, M569_13835, M569_15195, M569_03413, M569_08236, M569_11671, M569_02068, M569_16532, M569_05484,
M569_11208, M569_11917, M569_01091, M569_07367, M569_14548, M569_03468, M569_08724, M569_00398, M569_14651, M569_06911, M569_14634, M569_11235, M569_00892, M569_07773, M569_03598, M569_07150, M569_02910, M569_13818, M569_08749, M569_05381, M569_02628, M569_07252, M569_09532, M569_14115, M569_04205,
M569_16352, M569_05489, M569_01376, M569_17393, M569_00914, M569_01642, M569_06099, M569_04574, M569_06904, M569_12150, M569_01680, M569_10882, M569_09753, M569_17488, M569_00379, M569_16272, M569_12460, M569_10617, M569_00777, M569_09290, M569_09270, M569_07279, M569_10608, M569_06699, M569_08948,
M569_08998, M569_08911, M569_11910, M569_10242, M569_12359, M569_17180, M569_11587, M569_15175, M569_12639, M569_05645, M569_13461, M569_12182, M569_11381, M569_03310, M569_09413, M569_09516, M569_08021, M569_08751, M569_08752, M569_16089, M569_12701, M569_02305, M569_09460, M569_01382, M569_15213,
M569_14742, M569_07471, M569_01694, M569_10928, M569_14863, M569_14744, M569_12336, M569_06759, M569_11061, M569_13810, M569_11729, M569_10118, M569_12065, M569_08574, M569_06367, M569_03313, M569_10383, M569_10896, M569_05635, M569_01034, M569_12896, M569_08186, M569_06878, M569_01945, M569_15001,
M569_10180, M569_09185, M569_11731, M569_04286, M569_16039, M569_07187, M569_10066, M569_14091, M569_12249, M569_01737, M569_06777, M569_01802, M569_07461, M569_06214, M569_14894, M569_08828, M569_15537, M569_04144, M569_16973, M569_13699, M569_06797, M569_01378, M569_15198, M569_10382, M569_07282,
M569_01368, M569_08008, M569_04207, M569_04359, M569_09376, M569_09715, M569_17107, M569_04599, M569_14250, M569_14232, M569_11291, M569_15783, M569_11533, M569_00028, M569_03565, M569_06744, M569_12762, M569_00142, M569_03848, M569_05081, M569_05905, M569_01348, M569_09994, M569_08632, M569_00088,
M569_06920, M569_16368, M569_12396, M569_03954, M569_07695, M569_12983, M569_17462, M569_11112, M569_07537, M569_00326, M569_14908, M569_05064, M569_11160, M569_16428, M569_11117, M569_12423, M569_06200, M569_12756, M569_06213, M569_00604, M569_04523, M569_03357, M569_11765, M569_02189, M569_06880,
M569_05220, M569_00139, M569_09430, M569_13855, M569_02413, M569_10831, M569_06861, M569_13993, M569_09464, M569_05547, M569_14870, M569_14336, M569_08734, M569_15070, M569_03738, M569_15982, M569_16692, M569_08567, M569_07327, M569_05653, M569_07702, M569_07878, M569_05710, M569_00912, M569_08781,
M569_15904, M569_02967, M569_08999, M569_16856, M569_06828, M569_01679, M569_02146, M569_01684, M569_16328, M569_00766, M569_02190, M569_04063, M569_17603, M569_07772, M569_04111, M569_07104

Regulon: M569_17367 targets
